Biotin metabolism - Pezoporus occidentalis (night parrot)
KEGG pathway pocc00780
Organism: Pezoporus occidentalis (night parrot) (Eukaryotes > Animals > Birds > Psittaciformes)
Genes are placed on KEGG's reference pathway by orthology. The organism may not use every step.
Only part of this genome's gene assignments is listed here.
Class: Metabolism > Metabolism of cofactors and vitamins

## Reactions
- Malonyl-[acp] methyl ester => 3-Ketoglutaryl-[acp] methyl ester. Malonyl-[acp] methyl ester + Malonyl-[acyl-carrier protein] <=> 3-Ketoglutaryl-[acp] methyl ester + CO2 + Acyl-carrier protein (R10115, EC 2.3.1.179). Catalysed by 3-oxoacyl-[acyl-carrier-protein] synthase II: OXSM (134157827).
- Glutaryl-[acp] methyl ester => 3-Ketopimeloyl-[acp] methyl ester. Glutaryl-[acp] methyl ester + Malonyl-[acyl-carrier protein] <=> 3-Ketopimeloyl-[acp] methyl ester + CO2 + Acyl-carrier protein (R10119, EC 2.3.1.179). Catalysed by 3-oxoacyl-[acyl-carrier-protein] synthase II: OXSM.
- Biotin => Biotinyl-5'-AMP. ATP + Biotin <=> Diphosphate + Biotinyl-5'-AMP (R01074, EC 6.3.4.10, 6.3.4.11, 6.3.4.15, 6.3.4.9). Catalysed by biotin---protein ligase: HLCS (134165473).
- Biotinyl-5'-AMP => Holo-[carboxylase]. Biotinyl-5'-AMP + Apo-[carboxylase] <=> AMP + Holo-[carboxylase] (R05145, EC 6.3.4.10, 6.3.4.11, 6.3.4.15, 6.3.4.9). Catalysed by biotin---protein ligase: HLCS.
- Biocytin => L-Lysine + Biotin. Biocytin + H2O <=> Biotin + L-Lysine (R01077, EC 3.5.1.12). Catalysed by biotinidase: BTD (134155176).
